L-isoleucine biosynthesis in Mesobacillus persicus

Class: Amino-acid biosynthesis. Proteins placed by automatic annotation (unreviewed entries).

Sub-pathway: 2-oxobutanoate from L-threonine
Step 1 of 1: threonine ammonia-lyase (EC 4.3.1.19). Genes: ilvA (SAMN05192533_10628, A0A1H8BIM7)
  L-threonine = 2-oxobutanoate + NH4(+) [RHEA:22108]

Sub-pathway: L-isoleucine from 2-oxobutanoate
Step 1 of 4: acetolactate synthase (EC 2.2.1.6). Genes: SAMN05192533_102247 (A0A1H7XKH0), SAMN05192533_102246 (A0A1H7XLR2)
  2 pyruvate + H(+) = (2S)-2-acetolactate + CO2 [RHEA:25249]
Step 2 of 4: ketol-acid reductoisomerase (NADP(+)) (EC 1.1.1.86); ketol-acid reductoisomerase [NAD(P)(+)] (EC 1.1.1.383). Genes: ilvC (SAMN05192533_102245, A0A1H7XLK3)
  (2R)-2,3-dihydroxy-3-methylbutanoate + NADP(+) = (2S)-2-acetolactate + NADPH + H(+) [RHEA:22068]
  (2R,3R)-2,3-dihydroxy-3-methylpentanoate + NADP(+) = (S)-2-ethyl-2-hydroxy-3-oxobutanoate + NADPH + H(+) [RHEA:13493]
Step 3 of 4: dihydroxy-acid dehydratase (EC 4.2.1.9). Genes: SAMN05192533_107138 (A0A1H8CL74)
  (2R)-2,3-dihydroxy-3-methylbutanoate = 3-methyl-2-oxobutanoate + H2O [RHEA:24809]
Step 3 of 4: dihydroxy-acid dehydratase (EC 4.2.1.9). Genes: ilvD (SAMN05192533_101229, A0A1H7W1K9)
  (2R,3R)-2,3-dihydroxy-3-methylpentanoate = (S)-3-methyl-2-oxopentanoate + H2O [RHEA:27694]
  (2R)-2,3-dihydroxy-3-methylbutanoate = 3-methyl-2-oxobutanoate + H2O [RHEA:24809]
Step 4 of 4: branched-chain-amino-acid transaminase (EC 2.6.1.42). Genes: SAMN05192533_101174 (A0A1H7VYY1), ilvE (SAMN05192533_102249, A0A1H7XLU8)
  L-isoleucine + 2-oxoglutarate = (S)-3-methyl-2-oxopentanoate + L-glutamate [RHEA:24801]
  L-valine + 2-oxoglutarate = 3-methyl-2-oxobutanoate + L-glutamate [RHEA:24813]
  L-leucine + 2-oxoglutarate = 4-methyl-2-oxopentanoate + L-glutamate [RHEA:18321]
